L-phenylalanine biosynthesis in Microbulbifer rhizosphaerae

Class: Amino-acid biosynthesis. Proteins placed by automatic annotation (unreviewed entries).

Sub-pathway: phenylpyruvate from prephenate
Step 1 of 1: prephenate dehydratase (EC 4.2.1.51); chorismate mutase (EC 5.4.99.5). Genes: FHS09_001210 (A0A7W4W9Z6)
  prephenate + H(+) = 3-phenylpyruvate + CO2 + H2O [RHEA:21648]
  chorismate = prephenate [RHEA:13897]
